L-arginine biosynthesis in Theobroma cacao

Class: Amino-acid biosynthesis. Proteins placed by automatic annotation (unreviewed entries).

Sub-pathway: N(2)-acetyl-L-ornithine from L-glutamate
Step 1 of 4: amino-acid N-acetyltransferase (EC 2.3.1.1). Genes: TCM_000809 (A0A061DP53)
  L-glutamate + acetyl-CoA = N-acetyl-L-glutamate + CoA + H(+) [RHEA:24292]
Step 1 of 4: amino-acid N-acetyltransferase (EC 2.3.1.1); glutamate N-acetyltransferase (EC 2.3.1.35). Genes: TCM_021988 (A0A061ESF8)
  L-glutamate + acetyl-CoA = N-acetyl-L-glutamate + CoA + H(+) [RHEA:24292]
  N(2)-acetyl-L-ornithine + L-glutamate = N-acetyl-L-glutamate + L-ornithine [RHEA:15349]
Step 3 of 4: N-acetyl-gamma-glutamyl-phosphate reductase (EC 1.2.1.38). Genes: TCM_006992 (A0A061E0Q2)
  N-acetyl-L-glutamate 5-semialdehyde + phosphate + NADP(+) = N-acetyl-L-glutamyl 5-phosphate + NADPH + H(+) [RHEA:21588]
Step 4 of 4: acetylornithine transaminase (EC 2.6.1.11). Genes: TCM_027346 (A0A061G7W9)
  N(2)-acetyl-L-ornithine + 2-oxoglutarate = N-acetyl-L-glutamate 5-semialdehyde + L-glutamate [RHEA:18049]

Not placed at a step:
Other members. Genes: TCM_014608 (A0A061FYU3)
